CTP biosynthesis via de novo pathway in Bacteroides helcogenes P 36-108

Class: Pyrimidine metabolism. Proteins placed by automatic annotation (unreviewed entries).

Sub-pathway: UDP from UMP (UMPK route)
Step 1 of 1: UMP kinase (EC 2.7.4.22). Genes: pyrH (Bache_1199, E6STD5)
  UMP + ATP = UDP + ADP [RHEA:24400]

Sub-pathway: CTP from UDP
Step 2 of 2: CTP synthase (glutamine hydrolyzing) (EC 6.3.4.2). Genes: pyrG (Bache_2503, E6SVA2)
  UTP + L-glutamine + ATP + H2O = CTP + L-glutamate + ADP + phosphate + 2 H(+) [RHEA:26426]
  L-glutamine + H2O = L-glutamate + NH4(+) [RHEA:15889]
  UTP + NH4(+) + ATP = CTP + ADP + phosphate + 2 H(+) [RHEA:16597]
